# Amino sugar and nucleotide sugar metabolism - Shinella oryzae
KEGG pathway soj00520
Organism: Shinella oryzae (Prokaryotes > Bacteria > Alphaproteobacteria > Shinella)
Projected from a reference pathway through KEGG orthologs, so not all of it need apply to this organism.
Class: Metabolism > Carbohydrate metabolism

## UDP-MurNAc biosynthesis, Fru-6P => UDP-MurNAc (module M00995, complete in this genome)
(1) D-Fructose 6-phosphate => D-Glucosamine 6-phosphate. L-Glutamine + D-Fructose 6-phosphate <=> L-Glutamate + D-Glucosamine 6-phosphate (R00768, EC 2.6.1.16). Catalysed by glutamine---fructose-6-phosphate transaminase (isomerizing): glmS (K6301_06590), K6301_09110.
(2) D-Glucosamine 6-phosphate <=> alpha-D-Glucosamine 1-phosphate. alpha-D-Glucosamine 1-phosphate <=> D-Glucosamine 6-phosphate (R02060, EC 5.4.2.10). Catalysed by phosphoglucosamine mutase: glmM (K6301_11480).
(3) alpha-D-Glucosamine 1-phosphate => N-Acetyl-alpha-D-glucosamine 1-phosphate. Acetyl-CoA + alpha-D-Glucosamine 1-phosphate <=> CoA + N-Acetyl-alpha-D-glucosamine 1-phosphate (R05332, EC 2.3.1.157). Catalysed by bifunctional UDP-N-acetylglucosamine pyrophosphorylase / glucosamine-1-phosphate N-acetyltransferase: glmU (K6301_06585).
(4) N-Acetyl-alpha-D-glucosamine 1-phosphate => UDP-N-acetyl-alpha-D-glucosamine. UTP + N-Acetyl-alpha-D-glucosamine 1-phosphate <=> Diphosphate + UDP-N-acetyl-alpha-D-glucosamine (R00416, EC 2.7.7.23). Catalysed by bifunctional UDP-N-acetylglucosamine pyrophosphorylase / glucosamine-1-phosphate N-acetyltransferase: glmU.
(5) UDP-N-acetyl-alpha-D-glucosamine => UDP-N-acetyl-3-(1-carboxyvinyl)-D-glucosamine. Phosphoenolpyruvate + UDP-N-acetyl-alpha-D-glucosamine <=> UDP-N-acetyl-3-(1-carboxyvinyl)-D-glucosamine + Orthophosphate (R00660, EC 2.5.1.7). Catalysed by UDP-N-acetylglucosamine 1-carboxyvinyltransferase: murA (K6301_01125).
(6) UDP-N-acetyl-3-(1-carboxyvinyl)-D-glucosamine => UDP-N-acetylmuramate. UDP-N-acetylmuramate + NAD+ <=> UDP-N-acetyl-3-(1-carboxyvinyl)-D-glucosamine + NADH + H+ (R03191, EC 1.3.1.98). Catalysed by UDP-N-acetylmuramate dehydrogenase: murB (K6301_09260). Alternatively: UDP-N-acetylmuramate + NADP+ <=> UDP-N-acetyl-3-(1-carboxyvinyl)-D-glucosamine + NADPH + H+ (R03192, EC 1.3.1.98). Catalysed by UDP-N-acetylmuramate dehydrogenase: murB.

## UDP-Glc biosynthesis, Glc => UDP-Glc (module M00549, complete in this genome)
(1) alpha-D-Glucose => alpha-D-Glucose 6-phosphate. ATP + alpha-D-Glucose <=> ADP + alpha-D-Glucose 6-phosphate (R01786, EC 2.7.1.2). Catalysed by glucokinase: K6301_15465; glucokinase: K6301_17110. Alternatively: Polyphosphate + alpha-D-Glucose <=> Polyphosphate + alpha-D-Glucose 6-phosphate (R02189, EC 2.7.1.63). Catalysed by polyphosphate glucokinase: K6301_18310.
(2) alpha-D-Glucose 6-phosphate <=> D-Glucose 1-phosphate. D-Glucose 1-phosphate <=> alpha-D-Glucose 6-phosphate (R00959, EC 5.4.2.2). Catalysed by phosphoglucomutase: K6301_11980.
(3) D-Glucose 1-phosphate <=> UDP-glucose. UTP + D-Glucose 1-phosphate <=> Diphosphate + UDP-glucose (R00289, EC 2.7.7.9). Catalysed by UTP--glucose-1-phosphate uridylyltransferase: galU (K6301_11840), K6301_20250.

## UDP-GlcA/GalA biosynthesis, UDP-Glc => UDP-GlcA => UDP-GalA (module M00999, complete in this genome)
(1) UDP-glucose => UDP-glucuronate. UDP-glucose + H2O + 2 NAD+ <=> UDP-glucuronate + 2 NADH + 2 H+ (R00286, EC 1.1.1.22). Catalysed by UDPglucose 6-dehydrogenase: K6301_03125, K6301_15675.
(2) UDP-glucuronate <=> UDP-D-galacturonate (R01385, EC 5.1.3.6). Catalysed by UDP-glucuronate 4-epimerase: K6301_03050.

## UDP-Galf biosynthesis, UDP-Glc => UDP-Galf (module M01004, complete in this genome)
(1) UDP-glucose <=> UDP-alpha-D-galactose (R00291, EC 5.1.3.2). Catalysed by UDP-glucose 4-epimerase: galE (K6301_01090).
(2) UDP-alpha-D-galactose <=> UDP-alpha-D-galactofuranose (R00505, EC 5.4.99.9). Catalysed by UDP-galactopyranose mutase: glf (K6301_01585).

## UDP-MurNAc biosynthesis, anhMurNAc => UDP-MurNAc (module M00996, partly present)
(1) 1,6-Anhydro-N-acetyl-beta-muramate => N-Acetylmuramic acid 6-phosphate. ATP + 1,6-Anhydro-N-acetyl-beta-muramate + H2O <=> ADP + N-Acetylmuramic acid 6-phosphate (R12755, EC 2.7.1.170). Catalysed by anhydro-N-acetylmuramic acid kinase: K6301_07645.
(2) N-Acetylmuramic acid 6-phosphate => N-Acetylmuramate. Reaction R11785. No gene is listed for this step.
(3) N-Acetylmuramate => N-Acetylmuramic acid alpha-1-phosphate. N-Acetylmuramate + ATP <=> N-Acetylmuramic acid alpha-1-phosphate + ADP (R11024, EC 2.7.1.221). Catalysed by N-acetylmuramate 1-kinase: tsaE (K6301_15085).
(4) N-Acetylmuramic acid alpha-1-phosphate => UDP-N-acetylmuramate. N-Acetylmuramic acid alpha-1-phosphate + UTP <=> UDP-N-acetylmuramate + Diphosphate (R11025, EC 2.7.7.99). Catalysed by N-acetyl-alpha-D-muramate 1-phosphate uridylyltransferase: K6301_15080.

## GDP-Man biosynthesis, Man => GDP-Man (module M01015, partly present)
(1) D-Mannose => D-Mannose 6-phosphate. Reaction R01326. No gene is listed for this step.
(2) D-Mannose 6-phosphate <=> D-Mannose 1-phosphate (R01818, EC 5.4.2.8). Catalysed by phosphomannomutase: K6301_15745.
(3) D-Mannose 1-phosphate <=> GDP-mannose. GTP + D-Mannose 1-phosphate <=> Diphosphate + GDP-mannose (R00885, EC 2.7.7.13). Catalysed by mannose-1-phosphate guanylyltransferase: K6301_13545.

## Further reactions
- N-Acetyl-D-mannosamine => N-Acetyl-D-mannosamine 6-phosphate. ATP + N-Acetyl-D-mannosamine <=> ADP + N-Acetyl-D-mannosamine 6-phosphate (R02705, EC 2.7.1.60). Catalysed by N-acetylmannosamine-6-phosphate 2-epimerase / N-acetylmannosamine kinase: K6301_21955.
- N-Acetyl-D-mannosamine 6-phosphate <=> N-Acetyl-D-glucosamine 6-phosphate. N-Acetyl-D-glucosamine 6-phosphate <=> N-Acetyl-D-mannosamine 6-phosphate (R02087, EC 5.1.3.9). Catalysed by N-acylglucosamine-6-phosphate 2-epimerase: K6301_21950; N-acetylmannosamine-6-phosphate 2-epimerase / N-acetylmannosamine kinase: K6301_21955.
- N-Acetyl-D-glucosamine 6-phosphate => D-Glucosamine 6-phosphate. N-Acetyl-D-glucosamine 6-phosphate + H2O <=> D-Glucosamine 6-phosphate + Acetate (R02059, EC 3.5.1.25). Catalysed by N-acetylglucosamine-6-phosphate deacetylase: nagA (K6301_09115).
- N-Acetyl-D-glucosamine => N-Acetyl-alpha-D-glucosamine 1-phosphate. N-Acetyl-D-glucosamine + ATP <=> N-Acetyl-alpha-D-glucosamine 1-phosphate + ADP (R08968, EC 2.7.1.162, 2.7.1.-). Catalysed by N-acetylmuramate 1-kinase: tsaE.
- D-Glucosamine => D-Glucosamine 6-phosphate. ATP + D-Glucosamine <=> ADP + D-Glucosamine 6-phosphate (R01961, EC 2.7.1.8). Catalysed by glucosamine kinase: K6301_09100.
- Chitobiose => N-Acetyl-D-glucosamine. Chitobiose + H2O <=> 2 N-Acetyl-D-glucosamine (R00022, EC 3.2.1.52). Catalysed by beta-N-acetylhexosaminidase: nagZ (K6301_06240), K6301_19575.
- N-Acetylmuramic acid 6-phosphate <=> N-Acetyl-D-glucosamine 6-phosphate. (R)-Lactate + N-Acetyl-D-glucosamine 6-phosphate <=> N-Acetylmuramic acid 6-phosphate + H2O (R08555, EC 4.2.1.126). Catalysed by N-acetylmuramic acid 6-phosphate etherase: K6301_09095.
- alpha-D-Glucose 6-phosphate <=> beta-D-Fructose 6-phosphate (R02740, EC 5.3.1.9). Catalysed by glucose-6-phosphate isomerase: pgi (K6301_00675); glucose-6-phosphate isomerase, archaeal: K6301_16995.
- alpha-D-Glucose 6-phosphate <=> D-Fructose 6-phosphate (R13199, EC 5.3.1.9). Catalysed by glucose-6-phosphate isomerase: pgi; glucose-6-phosphate isomerase, archaeal: K6301_16995.
- D-Glucose 1-phosphate <=> ADP-glucose. ATP + D-Glucose 1-phosphate <=> Diphosphate + ADP-glucose (R00948, EC 2.7.7.27). Catalysed by glucose-1-phosphate adenylyltransferase: glgC (K6301_11970).
- D-Glucose 1-phosphate <=> CDP-glucose. CTP + D-Glucose 1-phosphate <=> Diphosphate + CDP-glucose (R00956, EC 2.7.7.33). Catalysed by glucose-1-phosphate cytidylyltransferase: K6301_18485.
- UDP-L-arabinose <=> UDP-L-arabinofuranose (R09009, EC 5.4.99.9). Catalysed by UDP-galactopyranose mutase: glf.
- D-Mannose => D-Mannose 6-phosphate. Protein N(pi)-phospho-L-histidine + D-Mannose <=> Protein histidine + D-Mannose 6-phosphate (R02630, EC 2.7.1.191). Catalysed by mannose PTS system EIIA component: K6301_15105.
- GDP-L-fucose <=> GDP-4-dehydro-6-deoxy-D-mannose. GDP-L-fucose + NADP+ <=> GDP-4-dehydro-6-deoxy-D-mannose + NADPH + H+ (R05692, EC 1.1.1.271). Catalysed by GDP-L-fucose synthase: K6301_18525.
- D-Fructose => D-Fructose 6-phosphate. ATP + D-Fructose <=> ADP + D-Fructose 6-phosphate (R00760, EC 2.7.1.4). Catalysed by fructokinase: K6301_00665.

## Other genes on the map
- K6301_03045: nucleotide sugar dehydrogenase [K02474; EC 1.1.1.136, 1.1.1.-]
- gmd (K6301_18530): GDP-mannose 4,6-dehydratase [K01711; EC 4.2.1.47]

## Compounds on the reference map, across all species
UDP-glucose; D-Glucose; UDP-N-acetyl-alpha-D-glucosamine; UDP-alpha-D-galactose; D-Fructose 6-phosphate; D-Fructose; GDP-mannose; D-Glucose 1-phosphate; CMP-N-acetylneuraminate; N-Acetyl-D-glucosamine; D-Mannose; UDP-glucuronate; D-Xylose; UDP-D-xylose; D-Glucuronate; UDP-N-acetyl-D-galactosamine; D-Arabinose; L-Arabinose; alpha-D-Glucose; N-Acetylneuraminate; D-Mannose 6-phosphate; GDP-L-fucose; D-Glucosamine; D-Galacturonate; D-Glucosamine 6-phosphate; N-Acetyl-D-glucosamine 6-phosphate; GDP-glucose; alpha-D-Galactose 1-phosphate; Chitin; ADP-glucose; CDP-glucose; UDP-D-galacturonate; D-Mannose 1-phosphate; N-Acetyl-D-mannosamine; alpha-D-Glucose 6-phosphate; Pectin; Chitosan; UDP-L-arabinose; GDP-D-mannuronate; alpha-D-Galactose; Ferricytochrome b5; Ferrocytochrome b5; L-Fucose; UDP-N-acetylmuramate; N-Acetyl-D-galactosamine; UDP-N-acetyl-D-mannosamine; CDP-4-dehydro-6-deoxy-D-glucose; GDP-4-dehydro-6-deoxy-D-mannose; UDP-apiose; Chitobiose; CDP-abequose; UDP-L-rhamnose; GDP-L-galactose; 1,4-beta-D-Xylan; Arabinan; N-Acetylmuramate; GDP-6-deoxy-D-talose; L-Fucose 1-phosphate; GDP-6-deoxy-D-mannose; N-Glycoloyl-neuraminate; CDP-3,6-dideoxy-D-glucose; CDP-3,6-dideoxy-D-mannose; CMP-N-glycoloylneuraminate; UDP-alpha-D-galactofuranose; beta-L-Arabinose 1-phosphate; 1-Phospho-alpha-D-galacturonate; UDP-4-dehydro-6-deoxy-D-glucose; N-Acetyl-D-mannosamine 6-phosphate; CDP-4-dehydro-3,6-dideoxy-D-glucose; N-Acetyl-alpha-D-glucosamine 1-phosphate; UDP-N-acetyl-2-amino-2-deoxy-D-glucuronate; UDP-2-acetamido-4-dehydro-2,6-dideoxyglucose; UDP-2-acetamido-4-amino-2,4,6-trideoxy-alpha-D-glucose; UDP-N-acetyl-3-(1-carboxyvinyl)-D-glucosamine; D-Glucuronate 1-phosphate; D-Glucosaminide; alpha-D-Glucosamine 1-phosphate; UDP-N-acetyl-D-mannosaminouronate; N-Acetylneuraminate 9-phosphate; D-Galactosamine 6-phosphate; UDP-6-sulfoquinovose; UDP-N-acetyl-D-galactosaminuronic acid; GDP-L-gulose; UDP-L-Ara4N; UDP-L-Ara4FN; UDP-L-Ara4O; Undecaprenyl phosphate alpha-L-Ara4FN; Undecaprenyl phosphate alpha-L-Ara4N; alpha-D-Arabinopyranose 1-phosphate; N-Acetylmuramic acid 6-phosphate; GDP-D-arabinopyranose; CDP-4-dehydro-3,6-dideoxy-D-glucose epimer; CDP-ascarylose; UDP-4-keto-rhamnose; N-Acetyl-alpha-D-galactosamine 1-phosphate; UDP-L-arabinofuranose; UDP-2,3-diacetamido-2,3-dideoxy-alpha-D-glucuronate; UDP-2,3-diacetamido-2,3-dideoxy-alpha-D-mannuronate; 1,6-Anhydro-N-acetyl-beta-muramate; UDP-2-acetamido-2,6-dideoxy-beta-L-arabino-hexos-4-ulose; UDP-4-amino-4,6-dideoxy-N-acetyl-beta-L-altrosamine; UDP-2,4-bis(acetamido)-2,4,6-trideoxy-beta-L-altropyranose; 2,4-Bis(acetamido)-2,4,6-trideoxy-beta-L-altropyranose; Pseudaminic acid; CMP-pseudaminic acid; UDP-N,N'-diacetylbacillosamine; UDP-2-acetamido-3-amino-2,3-dideoxy-alpha-D-glucuronate; UDP-2-acetamido-2-deoxy-alpha-D-ribo-hex-3-uluronate; N,N'-Diacetyllegionaminate; CMP-N,N'-diacetyllegionaminate; 2,4-Diacetamido-2,4,6-trideoxy-D-mannopyranose; GDP-4-amino-4,6-dideoxy-alpha-D-mannose; GDP-4-acetamido-4,6-dideoxy-alpha-D-mannose; 3-Deoxy-D-glycero-D-galacto-non-2-ulopyranosonate; N-Acetylmuramic acid alpha-1-phosphate; 3-Deoxy-D-glycero-D-galacto-non-2-ulopyranosonate 9-phosphate; CMP-3-deoxy-D-glycero-D-galacto-non-2-ulopyranosonate; alpha-D-Galactosamine 1-phosphate

## Modules complete in this genome
- UDP-Glc biosynthesis, Glc => UDP-Glc (M00549)
- UDP-GlcNAc biosynthesis, prokaryotes, Fru-6P => UDP-GlcNAc (M00909)
- UDP-MurNAc biosynthesis, Fru-6P => UDP-MurNAc (M00995)
- UDP-GlcA/GalA biosynthesis, UDP-Glc => UDP-GlcA => UDP-GalA (M00999)
- UDP-Galf biosynthesis, UDP-Glc => UDP-Galf (M01004)

## Related pathways
- Glycolysis / Gluconeogenesis; Pentose and glucuronate interconversions; Fructose and mannose metabolism; Galactose metabolism; Ascorbate and aldarate metabolism; Starch and sucrose metabolism; Polyketide sugar unit biosynthesis; Lipopolysaccharide biosynthesis; Peptidoglycan biosynthesis
